Glycine biosynthesis in Photorhabdus aegyptia

Class: Amino-acid biosynthesis. Proteins placed by automatic annotation (unreviewed entries).

Sub-pathway: glycine from L-serine
Step 1 of 1: glycine hydroxymethyltransferase (EC 2.1.2.1). Genes: glyA (BA1DRAFT_02421, A0A022PHA6)
  (6R)-5,10-methylene-5,6,7,8-tetrahydrofolate + glycine + H2O = (6S)-5,6,7,8-tetrahydrofolate + L-serine [RHEA:15481]
